Organism: Lonicera japonica
Source: MapMan bin assignment (PLAZA 5.0)

Genes assigned to this bin (1):
- Lj8A178T76

MapMan bin: Cell cycle organisation > mitosis and meiosis > meiotic recombination > meiotic double strand break initiation > meiotic topoisomerase-VI complex > component a/SPO11
Identifier: 13.3.5.2.1.1
Parent bin: Cell cycle organisation > mitosis and meiosis > meiotic recombination > meiotic double strand break initiation > meiotic topoisomerase-VI complex
